Glycine biosynthesis in Gracilibacillus salitolerans

Class: Amino-acid biosynthesis. Proteins placed by automatic annotation (unreviewed entries).

Sub-pathway: glycine from L-serine
Step 1 of 1: glycine hydroxymethyltransferase (EC 2.1.2.1). Genes: glyA (GI584_20870, A0A5Q2TNG9)
  (6R)-5,10-methylene-5,6,7,8-tetrahydrofolate + glycine + H2O = (6S)-5,6,7,8-tetrahydrofolate + L-serine [RHEA:15481]
